Cholesterol biosynthesis in Strix nigrolineata

Class: Steroid biosynthesis. Proteins placed by automatic annotation (unreviewed entries).

Member: 7-dehydrocholesterol reductase (EC 1.3.1.21). Genes: Dhcr7 (CICNIG_R11558, A0A7K8VF32)
  cholesterol + NADP(+) = 7-dehydrocholesterol + NADPH + H(+) [RHEA:23984]
  7-dehydrodesmosterol + NADPH + H(+) = desmosterol + NADP(+) [RHEA:46740]
Member: Delta(14)-sterol reductase (EC 1.3.1.70). Genes: Lbr (CICNIG_R12186, A0A7K8VTK8)
  5alpha-cholest-8,14-dien-3beta-ol + NADPH + H(+) = 5alpha-cholest-8-en-3beta-ol + NADP(+) [RHEA:46456]
  4,4-dimethyl-8,14-cholestadien-3beta-ol + NADPH + H(+) = 4,4-dimethyl-5alpha-cholest-8-en-3beta-ol + NADP(+) [RHEA:46812]
  4,4-dimethyl-5alpha-cholesta-8,24-dien-3beta-ol + NADP(+) = 4,4-dimethyl-5alpha-cholesta-8,14,24-trien-3beta-ol + NADPH + H(+) [RHEA:18561]
